# angiotensin IV signaling pathway

Organism: Rattus rattus
Source: Rat Genome Database Pathway Ontology annotations
Evidence codes: ISO sequence orthology

Angiotensin IV is derived from angiotensin III through the action of aminopeptidase N. The receptor for angiotensin IV has been shown to be the insulin-regulated membrane aminopeptidase. Studies suggest that angiotensin IV signaling activates a number of intracellular second messenger systems and plays a role in vascular remodeling and memory.

Genes annotated directly (4):
- Agt (angiotensinogen): ISO PMID:11282364
- Rnpep (arginyl aminopeptidase): ISO PMID:16537183
- Lnpep (leucyl and cystinyl aminopeptidase): ISO PMID:11282364; ISO PMID:12591177
- Anpep (alanyl aminopeptidase, membrane): ISO PMID:15638741; ISO PMID:16537183

Identifier: PW:0000458
Parent terms: is a angiotensin signaling pathway
